A KEGG organism pathway
Organism: Pyrobaculum sp. WP30 (Prokaryotes > Archaea > Thermoproteota > Pyrobaculum)
Derived from the reference map by orthology, which does not show that the pathway is active here.

[Reaction sequence 1]
1) alpha-D-Galactose => alpha-D-Galactose 1-phosphate. ATP + alpha-D-Galactose <=> ADP + alpha-D-Galactose 1-phosphate (R01092, EC 2.7.1.6). Catalysed by galactokinase: PYWP30_00317.
2) alpha-D-Galactose 1-phosphate <=> UDP-alpha-D-galactose. UDP-glucose + alpha-D-Galactose 1-phosphate <=> D-Glucose 1-phosphate + UDP-alpha-D-galactose (R00955, EC 2.7.7.12). Catalysed by UDPglucose--hexose-1-phosphate uridylyltransferase: PYWP30_00318.

[Further reactions]
UDP-alpha-D-galactose <=> UDP-glucose. UDP-glucose <=> UDP-alpha-D-galactose (R00291, EC 5.1.3.2). Catalysed by UDP-glucose 4-epimerase: PYWP30_00862, PYWP30_01206.
alpha-D-Glucose <=> alpha-D-Glucose 6-phosphate. ATP + alpha-D-Glucose <=> ADP + alpha-D-Glucose 6-phosphate (R01786, EC 2.7.1.2). Catalysed by glucokinase: PYWP30_01381.

Name of this pathway: Galactose metabolism - Pyrobaculum sp. WP30
KEGG pathway pyw00052
Class: Metabolism > Carbohydrate metabolism

[Modules complete in this genome]
UDP-Gal biosynthesis, Gal => UDP-Gal (M00554)
